DTDP-L-rhamnose biosynthesis in Planktothrix tepida PCC 9214

Class: Carbohydrate biosynthesis. Proteins placed by automatic annotation (unreviewed entries).

Member: dTDP-4-dehydrorhamnose 3,5-epimerase (EC 5.1.3.13). Genes: rfbC (PL9214290063, A0A1J1LFX1), rmlC (PL9214650235, A0A1J1LSH4)
  dTDP-4-dehydro-6-deoxy-alpha-D-glucose = dTDP-4-dehydro-beta-L-rhamnose [RHEA:16969]
Other members. Genes: rfbD (PL9214290064, A0A1J1LEP7), PL921430006 (A0A1J1LHB4)
